acetaldehyde biosynthesis I

Organism: Zea mays M37W
Source: MaizeGDB_E2P2_M37W E2P2 pathway table (computationally predicted pathway/genome database)

Reactions in order:
1. ethanol + NAD+ <=> acetaldehyde + NADH + H+ (EC 1.1.1.1; ALCOHOL-DEHYDROG-RXN)
   enzyme: alcohol dehydrogenase, encoded by Zm00032ab007310, Zm00032ab007320, Zm00032ab027290, Zm00032ab027300, Zm00032ab058690, Zm00032ab173500, Zm00032ab191770, Zm00032ab267740

Genes (8): Zm00032ab007310, Zm00032ab007320, Zm00032ab027290, Zm00032ab027300, Zm00032ab058690, Zm00032ab173500, Zm00032ab191770, Zm00032ab267740

Identifier: PWY-6333
Synonyms: anoxic acetaldehyde biosynthesis; flooding related acetaldehyde biosynthesis
Pathway class: Acetaldehyde Biosynthesis
Linked pathways: pyruvate -> glycolysis I (from glucose 6-phosphate)
Evidence in the reference record: experimental
References: PMID 12857811

Summary (from the reference record of this pathway):
Acetaldehyde is one of the products that are released by plants into the atmosphere. This compound is reactive and of immense interest to atmospheric chemists, who are not able to account for large amounts of biogenic acetaldehyde [PMID 19538397]. This pathway describes the biosynthesis of acetaldehyde under flooding conditions. Under these conditions acetaldehyde is primarily emmited from the roots. One source of acetaldehyde is ethanol, which is produced under anoxic conditions. The ethanol is reduced to acetaldehyde by alcohol dehydrogenase enzymes. Another source for acetaldehyde is pyruvate. The roots use glycosis as the main source of ATP under flooding, resulting in pyruvate formation. The pyruvate is decarboxylated by the pyruvate decarboxylase (PDC) to form acetaldehyde. Pyruvic decarboxylase (PDC) is essential for the survival of plants under anaerobic conditions [PMID 8806407]. Sequence comparison of cis-regulating signals of acetaldehyde dehydrogenase (adh) from different species such as Nicotiana tabacum, Pisum sativum and Zea mays showed that a short stretch of the promoter region may be involved in the anaerobic regulation of plant adh genes [PMID 3309331].
